Organism: Myripristis murdjan. Proteins placed by automatic annotation (unreviewed entries).

Member: aminocarboxymuconate-semialdehyde decarboxylase (EC 4.1.1.45). Genes: acmsd (A0A667YRN7)
  (2Z,4Z)-2-amino-3-carboxymuconate 6-semialdehyde + H(+) = 2-aminomuconate 6-semialdehyde + CO2 [RHEA:16557]

Pathway: quinolate metabolism (secondary metabolite metabolism) in Myripristis murdjan.
